Organism: Zea mays
Source: MapMan bin assignment (MapMan store resource 537)

Genes assigned to this bin (1):
- LOC100280179 (PsbP domain-containing protein 1 chloroplastic)

MapMan bin: Photosynthesis > photophosphorylation > photosystem I > assembly and maintenance > assembly factor (PPD1)
Identifier: 1.1.4.3.2
Parent bin: Photosynthesis > photophosphorylation > photosystem I > assembly and maintenance
